MapMan bin: Protein biosynthesis > organelle machinery > translation termination > peptide chain release factor (PrfA)
Species: Malus domestica
Database: MapMan bin assignment (PLAZA 5.0)
Identifier: 17.7.5.1
Parent bin: Protein biosynthesis > organelle machinery > translation termination

Genes assigned to this bin (3):
- MD03G1280500
- MD05G1002600
- MD11G1301500
